Protoporphyrin-IX biosynthesis in Hansenula anomala

Class: Porphyrin-containing compound metabolism. Proteins placed by automatic annotation (unreviewed entries).

Sub-pathway: 5-aminolevulinate from glycine
Step 1 of 1: 5-aminolevulinate synthase (EC 2.3.1.37). Genes: WICANDRAFT_25743 (A0A1E3PBL9)
  succinyl-CoA + glycine + H(+) = 5-aminolevulinate + CO2 + CoA [RHEA:12921]

Sub-pathway: coproporphyrinogen-III from 5-aminolevulinate
Step 1 of 4: porphobilinogen synthase (EC 4.2.1.24). Genes: WICANDRAFT_34445 (A0A1E3NZ02)
  2 5-aminolevulinate = porphobilinogen + 2 H2O + H(+) [RHEA:24064]
Step 2 of 4: hydroxymethylbilane synthase (EC 2.5.1.61). Genes: WICANDRAFT_82571 (A0A1E3PCF5)
  4 porphobilinogen + H2O = hydroxymethylbilane + 4 NH4(+) [RHEA:13185]
Step 4 of 4: uroporphyrinogen decarboxylase (EC 4.1.1.37). Genes: WICANDRAFT_33971 (A0A1E3NXN9)
  uroporphyrinogen III + 4 H(+) = coproporphyrinogen III + 4 CO2 [RHEA:19865]
  uroporphyrinogen I + 4 H(+) = coproporphyrinogen I + 4 CO2 [RHEA:31239]

Sub-pathway: protoporphyrin-IX from protoporphyrinogen-IX
Step 1 of 1: protoporphyrinogen oxidase (EC 1.3.3.4). Genes: WICANDRAFT_25929 (A0A1E3PAA4)
  protoporphyrinogen IX + 3 O2 = protoporphyrin IX + 3 H2O2 [RHEA:25576]

Not placed at a step:
Other members. Genes: WICANDRAFT_33982 (A0A1E3NZ51), WICANDRAFT_82213 (A0A1E3P9L0)
